Organism: Akanthomyces lecanii RCEF 1005. Proteins placed by automatic annotation (unreviewed entries).

Sub-pathway: sulfite from sulfate
Step 1 of 3: sulfate adenylyltransferase (EC 2.7.7.4); adenylyl-sulfate kinase (EC 2.7.1.25). Genes: MET3 (LEL_07095, A0A168FFC7)
  sulfate + ATP + H(+) = adenosine 5'-phosphosulfate + diphosphate [RHEA:18133]
  adenosine 5'-phosphosulfate + ATP = 3'-phosphoadenylyl sulfate + ADP + H(+) [RHEA:24152]
Step 2 of 3: adenylyl-sulfate kinase (EC 2.7.1.25). Genes: LEL_03447 (A0A168J3G7)
  adenosine 5'-phosphosulfate + ATP = 3'-phosphoadenylyl sulfate + ADP + H(+) [RHEA:24152]

Pathway: hydrogen sulfide biosynthesis (sulfur metabolism) in Akanthomyces lecanii RCEF 1005.
